Pyridoxine 5'-phosphate biosynthesis in Ottowia oryzae

Class: Cofactor biosynthesis. Proteins placed by automatic annotation (unreviewed entries).

Sub-pathway: pyridoxine 5'-phosphate from D-erythrose 4-phosphate
Step 5 of 5: pyridoxine 5'-phosphate synthase (EC 2.6.99.2). Genes: pdxJ (C6570_13280, A0A2S0MGS5)
  3-amino-2-oxopropyl phosphate + 1-deoxy-D-xylulose 5-phosphate = pyridoxine 5'-phosphate + phosphate + 2 H2O + H(+) [RHEA:15265]
